Glycolate biosynthesis in Inmirania thermothiophila

Class: Organic acid metabolism. Proteins placed by automatic annotation (unreviewed entries).

Sub-pathway: glycolate from 2-phosphoglycolate
Step 1 of 1: phosphoglycolate phosphatase (EC 3.1.3.18). Genes: EDC57_2206 (A0A3N1XSB7), EDC57_1483 (A0A3N1Y0B0)
  2-phosphoglycolate + H2O = glycolate + phosphate [RHEA:14369]
